Pathway: Streptomycin biosynthesis - Nocardia terpenica
KEGG pathway ntp00521
Organism: Nocardia terpenica (Prokaryotes > Bacteria > Actinomycetota > Nocardia)
Genes are placed on KEGG's reference pathway by orthology. The organism may not use every step.
Class: Metabolism > Biosynthesis of other secondary metabolites

Streptomycin is an aminocyclitol-aminoglycoside antibiotic produced by Streptomyces griseus. Streptomycin consists of aminocyclitol (streptidine), 6-deoxyhexose (streptose), and N-methyl-L-glucosamine moieties, which are formed by independent biosynthetic pathways. All of the moieties are derived from D-glucose. The streptidine moiety is synthesized via myo-inositol, which is then oxidized at C-1 and transaminated to give scyllo-inosamine. After phosphorylation, the compound is transamidinated by arginine. The same procedure is repeated at the C-3 position. The streptose moiety is made from D-glucose via a dTDP-glucose pathway. The exact biosynthetic route for the N-methyl-L-glucosamine moiety is unknown, though the biosynthetic gene cluster have been proposed.

dTDP-L-Rha biosynthesis, Glc-1P => dTDP-L-Rha (module M00793, complete in this genome):
Step 1: D-Glucose 1-phosphate => dTDP-glucose. dTTP + D-Glucose 1-phosphate <=> Diphosphate + dTDP-glucose (R02328, EC 2.7.7.24). Catalysed by glucose-1-phosphate thymidylyltransferase: rfbA (CRH09_00925), rfbA (CRH09_08250).
Step 2: dTDP-glucose => dTDP-4-oxo-6-deoxy-D-glucose. dTDP-glucose <=> dTDP-4-oxo-6-deoxy-D-glucose + H2O (R06513, EC 4.2.1.46). Catalysed by dTDP-glucose 4,6-dehydratase: rfbB (CRH09_00945), rfbB (CRH09_20440).
Step 3: dTDP-4-oxo-6-deoxy-D-glucose <=> dTDP-4-dehydro-beta-L-rhamnose (R06514, EC 5.1.3.13). Catalysed by dTDP-4-dehydrorhamnose 3,5-epimerase: CRH09_00920, rfbC (CRH09_20655).
Step 4: dTDP-4-dehydro-beta-L-rhamnose => dTDP-L-rhamnose. dTDP-L-rhamnose + NADP+ <=> dTDP-4-dehydro-beta-L-rhamnose + NADPH + H+ (R02777, EC 1.1.1.133). Catalysed by dTDP-4-dehydrorhamnose reductase: rfbD (CRH09_32685).

Further reactions:
* D-Glucose 1-phosphate <=> D-Glucose 6-phosphate (R08639, EC 5.4.2.2). Catalysed by phosphoglucomutase: CRH09_31135.
* D-Glucose 6-phosphate <=> 1D-myo-Inositol 3-phosphate (R07324, EC 5.5.1.4). Catalysed by myo-inositol-1-phosphate synthase: CRH09_38835.
* 1D-myo-Inositol 3-phosphate => myo-Inositol. 1D-myo-Inositol 3-phosphate + H2O <=> myo-Inositol + Orthophosphate (R01187, EC 3.1.3.25). Catalysed by myo-inositol-1(or 4)-monophosphatase: CRH09_13190, CRH09_24510.
* myo-Inositol => 2,4,6/3,5-Pentahydroxycyclohexanone. myo-Inositol + NAD+ <=> 2,4,6/3,5-Pentahydroxycyclohexanone + NADH + H+ (R01183, EC 1.1.1.18). Catalysed by myo-inositol 2-dehydrogenase / D-chiro-inositol 1-dehydrogenase: CRH09_28455.
* D-Glucose => D-Glucose 6-phosphate. ATP + D-Glucose <=> ADP + D-Glucose 6-phosphate (R00299, EC 2.7.1.2). Catalysed by glucokinase: CRH09_12525, CRH09_37045, CRH09_37335.

Compounds on the reference map, across all species:
D-Glucose; D-Glucose 6-phosphate; D-Glucose 1-phosphate; myo-Inositol; Streptomycin; dTDP-4-dehydro-beta-L-rhamnose; 2,4,6/3,5-Pentahydroxycyclohexanone; dTDP-glucose; Streptidine 6-phosphate; Streptomycin 6-phosphate; 1-Amino-1-deoxy-scyllo-inositol; Dihydrostreptomycin 6-phosphate; 1-Amino-1-deoxy-scyllo-inositol 4-phosphate; 1-Guanidino-1-deoxy-scyllo-inositol 4-phosphate; 1D-1-Guanidino-3-amino-1,3-dideoxy-scyllo-inositol; dTDP-L-rhamnose; dTDP-L-dihydrostreptose; 1D-myo-Inositol 3-phosphate; 1-Guanidino-1-deoxy-scyllo-inositol; 1D-1-Guanidino-1-deoxy-3-dehydro-scyllo-inositol; O-(1->4)-alpha-L-Dihydrostreptosyl-streptidine 6-phosphate; NDP-N-methyl-L-glucosamine; N1-Amidinostreptamine 6-phosphate; dTDP-4-oxo-6-deoxy-D-glucose

Modules complete in this genome:
* dTDP-L-Rha biosynthesis, Glc-1P => dTDP-L-Rha (M00793)

Drugs:
* Streptomycin (INN)

Related pathways:
* Polyketide sugar unit biosynthesis
